Lipopolysaccharide Biosynthesis / Recycling in Hirschia maritima DSM 19733
Subsystem of EMBL GEMs Hirschia maritima DSM 19733, a genome-scale metabolic model of Hirschia maritima DSM 19733. It holds 15 reactions and 13 genes.
The model file names no subsystems; reactions are grouped by the subsystem or pathway that their identifiers have in BiGG, VMH, KEGG or MetaCyc, so a group may be only a fragment of its pathway.

1. 3-deoxy -D-manno-octulosonic -acid 8-phosphate synthase (KDOPS), EC 2.5.1.55
   D-Arabinose 5-phosphate + H2O + Phosphoenolpyruvate → 3-Deoxy-D-manno-octulosonate 8-phosphate + Phosphate  (cytosol)
   Genes: WP_018996357.1

2. 3-deoxy-manno-octulosonate-8-phosphatase (KDOPP), EC 3.1.3.45
   H2O + 3-Deoxy-D-manno-octulosonate 8-phosphate → 3-Deoxy-D-manno-2-octulosonate + Phosphate  (cytosol)

3. 3-deoxy-manno-octulosonate cytidylyltransferase (KDOCT2), EC 2.7.7.38
   CTP + 3-Deoxy-D-manno-2-octulosonate → CMP-3-deoxy-D-manno-octulosonate + Diphosphate  (cytosol)
   Genes: WP_018997107.1 or WP_018997127.1

4. 3-deoxy-D-manno-octulosonic acid transferase (MOAT), EC 2.4.99.12
   CMP-3-deoxy-D-manno-octulosonate + 2,3,2'3'-Tetrakis(beta-hydroxymyristoyl)-D-glucosaminyl-1,6-beta-D-glucosamine 1,4'-bisphosphate → CMP + H+ + KDO-lipid IV(A)  (cytosol)
   Genes: WP_018998156.1

5. 3-deoxy-D-manno-octulosonic acid transferase (MOAT2), EC 2.4.99.13
   CMP-3-deoxy-D-manno-octulosonate + KDO-lipid IV(A) → CMP + H+ + KDO(2)-lipid IV(A)  (cytosol)
   Genes: WP_018998156.1

6. Endotoxin Synthesis (lauroyl transferase) (EDTXS1), EC 2.3.1.241
   Dodecanoyl-ACP (n-C12:0ACP) + KDO(2)-lipid IV(A) → Acyl carrier protein + KDO(2)-lipid IV(A) with laurate  (cytosol)
   Genes: WP_018998154.1

7. UDP-N-acetylglucosamine acyltransferase (UAGAAT), EC 2.3.1.129
   (R)-3-Hydroxytetradecanoyl-[acyl-carrier protein] + UDP-N-acetyl-D-glucosamine ⇌ Acyl carrier protein + UDP-3-O-(3-hydroxytetradecanoyl)-N-acetylglucosamine  (cytosol)
   Genes: WP_018996911.1 or (WP_018996138.1 and WP_018996911.1)

8. UDP-3-O-acetylglucosamine deacetylase (UHGADA), EC 3.5.1.108
   H2O + UDP-3-O-(3-hydroxytetradecanoyl)-N-acetylglucosamine → Acetate + UDP-3-O-(3-hydroxytetradecanoyl)-D-glucosamine  (cytosol)
   Genes: WP_018997771.1

9. UDP-3-O-(3-hydroxymyristoyl)glucosamine acyltransferase (U23GAAT), EC 2.3.1.191
   (R)-3-Hydroxytetradecanoyl-[acyl-carrier protein] + UDP-3-O-(3-hydroxytetradecanoyl)-D-glucosamine → Acyl carrier protein + H+ + UDP-2,3-bis(3-hydroxytetradecanoyl)glucosamine  (cytosol)
   Genes: WP_018996910.1

10. Lipid A disaccaride synthase (LPADSS), EC 2.4.1.182
   2,3-Bis(3-hydroxytetradecanoyl)-beta-D-glucosaminyl 1-phosphate + UDP-2,3-bis(3-hydroxytetradecanoyl)glucosamine → H+ + Lipid A Disaccharide + UDP  (cytosol)
   Genes: WP_018996913.1

11. Tetraacyldisaccharide 4'kinase (TDSK), EC 2.7.1.130
   ATP + Lipid A Disaccharide → ADP + H+ + 2,3,2'3'-Tetrakis(beta-hydroxymyristoyl)-D-glucosaminyl-1,6-beta-D-glucosamine 1,4'-bisphosphate  (cytosol)
   Genes: WP_018998155.1

12. UDP-sugar hydrolase (USHD), EC 3.6.1.54
   H2O + UDP-2,3-bis(3-hydroxytetradecanoyl)glucosamine → 2 H+ + 2,3-Bis(3-hydroxytetradecanoyl)-beta-D-glucosaminyl 1-phosphate + UMP  (cytosol)

13. Endotoxin Synthesis (myristoyl transferase) (EDTXS2), EC 2.3.1.243
   KDO(2)-lipid IV(A) with laurate + Myristoyl-ACP (n-C14:0ACP) → Acyl carrier protein + KDO(2)-lipid (A)  (cytosol)

14. Lipid A transport via ABC system (periplasm) (LIPAabcpp)
   ATP [cytosol] + H2O [cytosol] + KDO(2)-lipid (A) [cytosol] → ADP [cytosol] + H+ [cytosol] + Phosphate [cytosol] + KDO(2)-lipid (A) [periplasm]
   Genes: WP_018996201.1 or WP_018998164.1

15. Lipid A transport via vector (periplasm to extracellular) (LIPAtex)
   KDO(2)-lipid (A) [periplasm] → KDO(2)-lipid (A) [extracellular space]